Nucleotide excision repair - Sphingomonas abietis
KEGG pathway sabi03420
Organism: Sphingomonas abietis (Prokaryotes > Bacteria > Alphaproteobacteria > Sphingomonas)
Genes are placed on KEGG's reference pathway by orthology. The organism may not use every step.
Class: Genetic Information Processing > Replication and repair

Genes:
  mfd (PBT88_13195): transcription-repair coupling factor [K03723; EC 5.6.2.4]
  uvrA (PBT88_15705): excinuclease ABC subunit UvrA [K03701]
  uvrB (PBT88_12415): excinuclease ABC subunit UvrB [K03702]
  uvrC (PBT88_11880): excinuclease ABC subunit UvrC [K03703]
  PBT88_13640: UvrD-helicase domain-containing protein [K03657; EC 5.6.2.4]
  PBT88_16995: ATP-dependent helicase [K03657; EC 5.6.2.4]
  polA (PBT88_20525): DNA polymerase I [K02335; EC 2.7.7.7]
  ligA (PBT88_11815): NAD-dependent DNA ligase LigA [K01972; EC 6.5.1.2]
